Organism: Helianthus annuus
Source: MapMan bin assignment (PLAZA 5.0)

Genes assigned to this bin (20):
HanXRQChr04g0111591 HanXRQChr15g0468651 HanXRQChr08g0211731 HanXRQChr09g0248731 HanXRQChr14g0451871 HanXRQChr09g0274461 HanXRQChr01g0025541 HanXRQChr08g0235881 HanXRQChr02g0033991 HanXRQChr10g0281421 HanXRQChr03g0073231 HanXRQChr17g0551151 HanXRQChr10g0290761 HanXRQChr09g0274071 HanXRQChr05g0153741 HanXRQChr12g0382131 HanXRQChr07g0188011 HanXRQChr02g0055131 HanXRQChr09g0262601 HanXRQChr08g0211711

MapMan bin: Solute transport > channels > CorA family > metal cation transporter (MRS/MGT)
Identifier: 24.3.3.1
Parent bin: Solute transport > channels > CorA family
